Phosphatidylinositol phosphate biosynthesis in Streptomyces qinglanensis

Class: Phospholipid metabolism. Proteins placed by automatic annotation (unreviewed entries).

Member. Genes: SAMN05421870_10521 (A0A1H9SRN2)
  a CDP-1,2-diacyl-sn-glycerol + 1D-myo-inositol 3-phosphate = a 1,2-diacyl-sn-glycero-3-phospho-(1D-myo-inositol-3-phosphate) + CMP + H(+) [RHEA:60504]
  1,2-di-(9Z-octadecenoyl)-sn-glycero-3-cytidine-5'-diphosphate + 1D-myo-inositol 3-phosphate = 1,2-di-(9Z-octadecenoyl)-sn-glycero-3-phospho-(1D-myo-inositol-3-phosphate) + CMP + H(+) [RHEA:61216]
